Proline degradation in Haematospirillum jordaniae H5569

Genome GCF_001611975.1 (Alphaproteobacteria); 2 of 2 orthologous groups present.

- AdhE, Succinate-semialdehyde dehydrogenase (COG1012; EC 1.2.1.16): AY555_RS10375 (WP_066137052.1, 500 aa), AY555_RS10390 (WP_066137059.1, 489 aa), AY555_RS10515 (WP_082812205.1, 503 aa)
- PutA, Proline dehydrogenase (COG0506; EC 1.5.5.2): AY555_RS01230 (WP_082811786.1, 1296 aa)
